A KEGG organism pathway
Organism: Spirosoma taeanense (Prokaryotes > Bacteria > Bacteroidota > Spirosoma)
Projected from a reference pathway through KEGG orthologs, so not all of it need apply to this organism.
Only part of this genome's gene assignments is listed here.

[Reaction sequence 1]
1. D-Galacturonate <=> D-Tagaturonate (R01983, EC 5.3.1.12). Catalysed by glucuronate isomerase: uxaC (HNV11_16270).
2. D-Tagaturonate => D-Altronate. D-Altronate + NAD+ <=> D-Tagaturonate + NADH + H+ (R02555, EC 1.1.1.58). Catalysed by tagaturonate reductase: HNV11_04925, HNV11_20565.
3. D-Altronate => 2-Dehydro-3-deoxy-D-gluconate. D-Altronate <=> 2-Dehydro-3-deoxy-D-gluconate + H2O (R01540, EC 4.2.1.7). Catalysed by altronate hydrolase: HNV11_04410.
4. 2-Dehydro-3-deoxy-D-gluconate <=> 2-Dehydro-3-deoxy-6-phospho-D-gluconate. ATP + 2-Dehydro-3-deoxy-D-gluconate <=> ADP + 2-Dehydro-3-deoxy-6-phospho-D-gluconate (R01541, EC 2.7.1.45). Catalysed by 2-dehydro-3-deoxygluconokinase: HNV11_04935, HNV11_13695.
5. 2-Dehydro-3-deoxy-6-phospho-D-gluconate <=> Pyruvate + D-Glyceraldehyde 3-phosphate. 2-Dehydro-3-deoxy-6-phospho-D-gluconate <=> D-Glyceraldehyde 3-phosphate + Pyruvate (R05605, EC 4.1.2.14). Catalysed by 2-dehydro-3-deoxyphosphogluconate aldolase / (4S)-4-hydroxy-2-oxoglutarate aldolase: HNV11_04930, HNV11_16605.

[Further reactions]
- UDP-glucose <=> UDP-glucuronate. UDP-glucose + H2O + 2 NAD+ <=> UDP-glucuronate + 2 NADH + 2 H+ (R00286, EC 1.1.1.22). Catalysed by UDPglucose 6-dehydrogenase: HNV11_18980.
- Xylitol <=> D-Xylulose. Xylitol + NAD+ <=> D-Xylulose + NADH + H+ (R01896, EC 1.1.1.14). Catalysed by L-iditol 2-dehydrogenase: HNV11_19270.
- D-Xylulose <=> D-Xylulose 5-phosphate. ATP + D-Xylulose <=> ADP + D-Xylulose 5-phosphate (R01639, EC 2.7.1.17). Catalysed by xylulokinase: HNV11_01405.
- Pectin => Pectate. Pectin + n H2O <=> n Methanol + Pectate (R02362, EC 3.1.1.11). Catalysed by pectinesterase: HNV11_20605.
- D-Glucose 1-phosphate => UDP-glucose. UTP + D-Glucose 1-phosphate <=> Diphosphate + UDP-glucose (R00289, EC 2.7.7.9). Catalysed by UTP--glucose-1-phosphate uridylyltransferase: galU (HNV11_01640).
- D-Glucuronate <=> D-Fructuronate (R01482, EC 5.3.1.12). Catalysed by glucuronate isomerase: uxaC.
- D-Mannonate <=> 2-Dehydro-3-deoxy-D-gluconate. D-Mannonate <=> 2-Dehydro-3-deoxy-D-gluconate + H2O (R05606, EC 4.2.1.8). Catalysed by mannonate dehydratase: uxuA (HNV11_08615), uxuA (HNV11_16265); mannonate dehydratase: HNV11_16640.
- D-Glucuronate <=> D-Glucuronate 1-phosphate. ATP + D-Glucuronate <=> ADP + D-Glucuronate 1-phosphate (R01476, EC 2.7.1.43). Catalysed by glucuronokinase: HNV11_01635.
- L-Gulonate <=> D-Fructuronate. L-Gulonate + NAD+ <=> D-Fructuronate + NADH + H+ (R10848, EC 1.1.1.380). Catalysed by L-gulonate 5-dehydrogenase: HNV11_16735.
- L-Xylulose <=> L-Lyxose (R01906, EC 5.3.1.-). Catalysed by L-rhamnose isomerase / sugar isomerase: HNV11_13805.
- 2-Dehydro-3-deoxy-D-xylonate => 2,5-Dioxopentanoate. 2-Dehydro-3-deoxy-D-xylonate <=> 2,5-Dioxopentanoate + H2O (R09186, EC 4.2.1.141). Catalysed by 2-dehydro-3-deoxy-D-arabinonate dehydratase: HNV11_17560.
- 2,5-Dioxopentanoate => 2-Oxoglutarate. 2,5-Dioxopentanoate + NADP+ + H2O <=> 2-Oxoglutarate + NADPH + H+ (R00264, EC 1.2.1.26). Catalysed by 2,5-dioxopentanoate dehydrogenase: HNV11_11035.
- D-Xylose <=> D-Xylulose (R01432, EC 5.3.1.5). Catalysed by xylose isomerase: xylA (HNV11_01395).
- Xylitol => D-Xylose. Xylitol + Oxygen <=> D-Xylose + Hydrogen peroxide (R07152, EC 1.1.3.41). Catalysed by alditol oxidase: HNV11_03600.
- 5-Dehydro-4-deoxy-D-glucuronate <=> (4S)-4,6-Dihydroxy-2,5-dioxohexanoate (R04383, EC 5.3.1.17). Catalysed by 4-deoxy-L-threo-5-hexosulose-uronate ketol-isomerase: kduI (HNV11_07025).
- 4-Deoxy-L-threo-hex-4-enopyranuronate <=> 5-Dehydro-4-deoxy-D-glucuronate (R13196, EC 4.2.99.25). Catalysed by unsaturated pyranuronate lyase: HNV11_10330.
- 2-Dehydro-3-deoxy-D-gluconate <=> (4S)-4,6-Dihydroxy-2,5-dioxohexanoate. 2-Dehydro-3-deoxy-D-gluconate + NAD+ <=> (4S)-4,6-Dihydroxy-2,5-dioxohexanoate + NADH + H+ (R01542, EC 1.1.1.127). Catalysed by 2-dehydro-3-deoxy-D-gluconate 5-dehydrogenase: HNV11_07030.
- D-Ribulose 5-phosphate <=> D-Xylulose 5-phosphate (R01529, EC 5.1.3.1). Catalysed by ribulose-phosphate 3-epimerase: HNV11_15210.
- D-Ribulose <=> D-Ribulose 5-phosphate. ATP + D-Ribulose <=> ADP + D-Ribulose 5-phosphate (R01526, EC 2.7.1.16). Catalysed by L-ribulokinase: HNV11_18320.
- L-Arabinose <=> L-Ribulose (R01761, EC 5.3.1.4). Catalysed by L-arabinose isomerase: araA (HNV11_18315).
- L-Ribulose <=> L-Ribulose 5-phosphate. ATP + L-Ribulose <=> ADP + L-Ribulose 5-phosphate (R02439, EC 2.7.1.16). Catalysed by L-ribulokinase: HNV11_18320.
- L-Ribulose 5-phosphate <=> L-Xylulose 5-phosphate (R03244, EC 5.1.3.22). Catalysed by L-ribulose-5-phosphate 3-epimerase: HNV11_23300.
- L-Ribulose 5-phosphate <=> D-Xylulose 5-phosphate (R05850, EC 5.1.3.4). Catalysed by L-ribulose-5-phosphate 4-epimerase: HNV11_18305.

The pathway described above: Pentose and glucuronate interconversions - Spirosoma taeanense
KEGG pathway stae00040
Class: Metabolism > Carbohydrate metabolism

[Modules complete in this genome]
- Galacturonate degradation, bacteria, galacturonate => pyruvate + glyceraldehyde-3P (M00631)
